Organism: Lysobacter defluvii IMMIB APB-9 = DSM 18482. Proteins placed by automatic annotation (unreviewed entries).

Sub-pathway: L-ornithine and urea from L-arginine
Step 1 of 1: arginase (EC 3.5.3.1). Genes: N791_09405 (A0A0A0MBX3)
  L-arginine + H2O = urea + L-ornithine [RHEA:20569]

Pathway: urea cycle (nitrogen metabolism) in Lysobacter defluvii IMMIB APB-9 = DSM 18482.
